Isoprenoid biosynthesis in Piscinibacter XHJ-5

Genome GCF_029855045.1 (Betaproteobacteria); 12 of 18 orthologous groups present.

- GlpA, Glycerol-3-phosphate dehydrogenase (COG0578; EC 1.1.5.3): P7V53_RS01000 (WP_280156661.1, 515 aa), P7V53_RS01330 (WP_280153678.1, 527 aa)
  a quinone + sn-glycerol 3-phosphate = dihydroxyacetone phosphate + a quinol
- GpsA, Glycerol-3-phosphate dehydrogenase (COG0240; EC 1.1.1.94): P7V53_RS05800 (WP_280154530.1, 327 aa), P7V53_RS21120 (WP_280151481.1, 357 aa)
  (1) sn-glycerol 3-phosphate + NAD(+) = dihydroxyacetone phosphate + NADH + H(+). (2) sn-glycerol 3-phosphate + NADP(+) = dihydroxyacetone phosphate + NADPH + H(+)
- DAK1, Dihydroxyacetone kinase (COG2376; EC 2.7.1.29;EC 2.7.1.121): P7V53_RS02605 (WP_280153915.1, 327 aa), P7V53_RS02610 (WP_280153916.1, 215 aa), P7V53_RS02650 (WP_280153923.1, 327 aa)
  dihydroxyacetone + ATP = dihydroxyacetone phosphate + ADP + H(+); dihydroxyacetone + phosphoenolpyruvate = dihydroxyacetone phosphate + pyruvate
- Idi, Isopentenyldiphosphate isomerase (COG1443; EC 5.3.3.2): P7V53_RS22880 (WP_280151816.1, 189 aa), P7V53_RS26080 (WP_280152401.1, 267 aa)
  isopentenyl diphosphate = dimethylallyl diphosphate
- LldD, Isopentenyl-diphosphate delta-isomerase (COG1304; EC 5.3.3.2): P7V53_RS11260 (WP_280155572.1, 395 aa), P7V53_RS22870 (WP_280151814.1, 364 aa), P7V53_RS23280 (WP_280151885.1, 383 aa)
  isopentenyl diphosphate = dimethylallyl diphosphate
- Dxr, 1-deoxy-D-xylulose 5-phosphate reductoisomerase (COG0743; EC 1.1.1.267): P7V53_RS11740 (WP_280155652.1, 396 aa)
  2-C-methyl-D-erythritol 4-phosphate + NADP(+) = 1-deoxy-D-xylulose 5-phosphate + NADPH + H(+)
- IspA, Geranylgeranyl pyrophosphate synthase (COG0142; EC 2.5.1.10): P7V53_RS25680 (WP_280152328.1, 295 aa), P7V53_RS28460 (WP_280152852.1, 313 aa)
  isopentenyl diphosphate + (2E)-geranyl diphosphate = (2E,6E)-farnesyl diphosphate + diphosphate
- IspD, 2-C-methyl-D-erythritol 4-phosphate cytidylyltransferase (COG1211; EC 2.7.7.60): P7V53_RS12150 (WP_280155732.1, 230 aa)
  2-C-methyl-D-erythritol 4-phosphate + CTP + H(+) = 4-CDP-2-C-methyl-D-erythritol + diphosphate
- IspE, 4-diphosphocytidyl-2-C-methyl-D-erythritol 2-phosphate synthase (COG1947; EC 2.7.1.148): P7V53_RS04900 (WP_280154358.1, 300 aa)
  4-CDP-2-C-methyl-D-erythritol + ATP = 4-CDP-2-C-methyl-D-erythritol 2-phosphate + ADP + H(+)
- IspF, 2-C-methyl-D-erythritol 2,4-cyclodiphosphate synthase (COG0245; EC 4.6.1.12): P7V53_RS12155 (WP_280155733.1, 165 aa)
  4-CDP-2-C-methyl-D-erythritol 2-phosphate = 2-C-methyl-D-erythritol 2,4-cyclic diphosphate + CMP
- IspG, 4-hydroxy-3-methylbut-2-enyl diphosphate synthase IspG/GcpE (COG0821; EC 1.17.7.1;EC 1.17.7.3): P7V53_RS11620 (WP_280155632.1, 427 aa)
  (2E)-4-hydroxy-3-methylbut-2-enyl diphosphate + 2 oxidized [2Fe-2S]-[ferredoxin] + H2O = 2-C-methyl-D-erythritol 2,4-cyclic diphosphate + 2 reduced [2Fe-2S]-[ferredoxin] + H(+); (2E)-4-hydroxy-3-methylbut-2-enyl diphosphate + oxidized [flavodoxin] + H2O + 2 H(+) = 2-C-methyl-D-erythritol 2,4-cyclic diphosphate + reduced [flavodoxin]
- IspH, 4-Hydroxy-3-methylbut-2-enyl diphosphate reductase IspH (COG0761; EC 1.17.7.4): P7V53_RS27205 (WP_280152615.1, 311 aa)
  (1) isopentenyl diphosphate + 2 oxidized [2Fe-2S]-[ferredoxin] + H2O = (2E)-4-hydroxy-3-methylbut-2-enyl diphosphate + 2 reduced [2Fe-2S]-[ferredoxin] + 2 H(+). (2) dimethylallyl diphosphate + 2 oxidized [2Fe-2S]-[ferredoxin] + H2O = (2E)-4-hydroxy-3-methylbut-2-enyl diphosphate + 2 reduced [2Fe-2S]-[ferredoxin] + 2 H(+)
Not found in this genome: GldA (COG0371), PksG (COG3425), HMG1 (COG1257), ERG12 (COG1577), ERG8 (COG3890), MVD1 (COG3407)
